Organism: Sitta europaea. Proteins placed by automatic annotation (unreviewed entries).

Other members. Genes: Gk_0 (SITEUR_R05167, A0A7L1V7I3), Gk_1 (SITEUR_R04319, A0A7L1VP64)

Pathway: glycerol degradation via glycerol kinase pathway (polyol metabolism) in Sitta europaea.
